# Antigen processing and presentation - Mirounga leonina (Southern elephant seal)
KEGG pathway mlx04612
Organism: Mirounga leonina (Southern elephant seal) (Eukaryotes > Animals > Mammals > Carnivora)
Genes are placed on KEGG's reference pathway by orthology. The organism may not use every step.
Class: Organismal Systems > Immune system

## Interactions and regulation (reference wiring, genes placed by orthology)
Key: -> activation, -| inhibition, => induced expression, =| repressed expression, --- binding, -+- dissociation, ..> indirect effect, -/- lost interaction, ... state change.
IFNG -> PSME1 group (PSME1, PSME2, PSME3, 118014030 [PSME3])
TNF -> PSME1 group
TAPBP --- 118000898 [MHC1] group (118000898 [MHC1], 118026501 [MHC1], 118026743 [MHC1], 118027349 [MHC1], 118027378 [MHC1]); TAP1/TAP2
118000898 [MHC1] group ... 118000898 [MHC1] group
118000898 [MHC1] group -> KIR3DL3 group (KIR3DL3, 118025671 [KLRD1], 118025434 [KLRC1], 118025669 [KLRC1])
CD8A/CD8B --- 118000898 [MHC1] group
LGMN -> 118006695 [CD74]/118006821 [CD74]
118006695 [CD74]/118006821 [CD74] ... 118006695 [CD74]/118006821 [CD74]
CTSB group (CTSB, CTSS, 118023332 [CTSL], 118023333 [CTSL], 118023348 [CTSL]) -> 118006695 [CD74]/118006821 [CD74]
118000598 [MHC2] group (118000598 [MHC2], 118000703 [MHC2], 118000882 [MHC2], 118001122 [MHC2], 118001151 [MHC2], 118001168 [MHC2], 118001169 [MHC2], 118001171 [MHC2], 118001172 [MHC2]) -> 118006695 [CD74]/118006821 [CD74]
CD4 --- 118000598 [MHC2] group
CIITA -> RFX5/RFXANK/RFXAP; CREB1; NFYA/NFYB/NFYC
118000598 [MHC2] group ... 118000598 [MHC2] group

## Genes
CTSB (118022144): cathepsin B [K01363; EC 3.4.22.1]
118023332: LOW QUALITY PROTEIN: cathepsin L1-like [K01365; EC 3.4.22.15]
118023333: cathepsin L1-like [K01365; EC 3.4.22.15]
118023348: cathepsin L1 [K01365; EC 3.4.22.15]
CTSS (118000310): cathepsin S isoform X1 [K01368; EC 3.4.22.27]
LGMN (118002628): legumain isoform X1 [K01369; EC 3.4.22.34]
TNF (118027255): tumor necrosis factor [K03156]
HSPA8 (118013335): heat shock cognate 71 kDa protein [K03283]
HSPA6 (118013784): LOW QUALITY PROTEIN: heat shock 70 kDa protein 6 [K03283]
118020648: LOW QUALITY PROTEIN: heat shock cognate 71 kDa protein-like [K03283]
HSPA1L (118027322): heat shock 70 kDa protein 1-like isoform X1 [K03283]
HSP90AB1 (118001625): heat shock protein HSP 90-beta [K04079]
HSP90AA1 (118002022): heat shock protein HSP 90-alpha [K04079]
118014942: LOW QUALITY PROTEIN: heat shock protein HSP 90-beta-like [K04079]
IFNG (118008418): interferon gamma [K04687]
TAP1 (118001395): antigen peptide transporter 1 [K05653; EC 7.4.2.14]
TAP2 (118001396): antigen peptide transporter 2 [K05654; EC 7.4.2.14]
CREB1 (118012101): cyclic AMP-responsive element-binding protein 1 isoform X1 [K05870]
CD4 (118025728): T-cell surface glycoprotein CD4 isoform X1 [K06454]
CD8A (118007887): T-cell surface glycoprotein CD8 alpha chain [K06458]
CD8B (118007886): T-cell surface glycoprotein CD8 beta chain isoform X1 [K06459]
118006695: HLA class II histocompatibility antigen gamma chain-like isoform X1 [K06505]
118006821: HLA class II histocompatibility antigen gamma chain-like isoform X1 [K06505]
118025671: natural killer cells antigen CD94-like isoform X1 [K06516]
118025434: LOW QUALITY PROTEIN: NKG2-A/NKG2-B type II integral membrane protein-like [K06541]
118025669: NKG2-F type II integral membrane protein-like [K06541]
PSME1 (118003193): proteasome activator complex subunit 1 [K06696]
PSME2 (118003731): proteasome activator complex subunit 2 [K06697]
118014030: proteasome activator subunit 3 (PA28 gamma) [K06698]
PSME3 (118024940): proteasome activator complex subunit 3 [K06698]
118000898: MHC class I antigen [K06751]
118026501: MHC class I antigen [K06751]
118026743: MHC class I antigen [K06751]
118027349: MHC class I antigen [K06751]
118027378: MHC class I antigen [K06751]
118000598: MHC class II antigen [K06752]
118000703: MHC class II antigen [K06752]
118000882: MHC class II antigen [K06752]
118001122: MHC class II antigen [K06752]
118001151: MHC class II antigen [K06752]
118001168: MHC class II antigen [K06752]
118001169: MHC class II antigen [K06752]
118001171: MHC class II antigen [K06752]
118001172: MHC class II antigen [K06752]
KIR3DL3 (117997843): killer cell immunoglobulin-like receptor 3DL3 isoform X1 [K07980]
CANX (118026514): calnexin isoform X1 [K08054]
B2M (118003646): beta-2-microglobulin [K08055]
PDIA3 (118003414): protein disulfide-isomerase A3 [K08056; EC 5.3.4.1]
CALR (118006090): calreticulin [K08057]
TAPBP (118001289): tapasin [K08058]
IFI30 (118005276): interferon, gamma-inducible protein 30 [K08059]
CIITA (118021826): MHC class II transactivator isoform X1 [K08060; EC 2.7.11.1]
RFX5 (118000340): DNA-binding protein RFX5 isoform X1 [K08061]
RFXANK (118005653): regulatory factor X-associated ankyrin-containing protein [K08062]
RFXAP (118009506): regulatory factor X-associated protein [K08063]
NFYA (118001307): nuclear transcription factor Y subunit alpha isoform X1 [K08064]
NFYB (117998799): nuclear transcription factor Y subunit beta [K08065]
NFYC (118019558): nuclear transcription factor Y subunit gamma isoform X1 [K08066]
HSPA4 (118016632): heat shock 70kDa protein 4 [K09489]
HSPA5 (118017681): endoplasmic reticulum chaperone BiP [K09490; EC 5.6.1.10]
HSPA2 (118002132): heat shock-related 70 kDa protein 2 [K26598]
TAPBPL (118025747): tapasin-related protein [K28445]
